# Actinobacillus pleuropneumoniae A04-1484

Carbohydrate-active enzymes of this genome, by CAZy family (locus or protein name [GenBank protein]).
Taxonomy ID: 715
Lineage: cellular organisms; Bacteria; Pseudomonadati; Pseudomonadota; Gammaproteobacteria; Pasteurellales; Pasteurellaceae; Actinobacillus
Glycoside Hydrolases (GH) in 14 proteins; GlycosylTransferases (GT) in 38 proteins; Carbohydrate Esterases (CE) in 3 proteins; Carbohydrate-Binding Modules (CBM) in 7 proteins

GH2
  ACQP4U_04915 [XTM06962.1]
GH3
  ACQP4U_05740 (NagZ) [XTM05142.1]
GH20
  ACQP4U_05640 [XTM05124.1]
GH23
  ACQP4U_05150 [XTM05032.1]
  ACQP4U_07055 (MltF) [XTM05380.1]
  ACQP4U_08285 (MltC) [XTM05600.1]
  ACQP4U_03310 [XTM06666.1]
GH32
  ACQP4U_10730 [XTM06030.1]
GH77
  ACQP4U_06355 (MalQ) [XTM05256.1]
GH102
  ACQP4U_04020 (MltA) [XTM06796.1]
GH103
  ACQP4U_03115 [XTM06630.1]
GT2
  ACQP4U_00265 [XTM06093.1]
  ACQP4U_07900 [XTM05530.1]
  ACQP4U_07620 [XTM05481.1]
  ACQP4U_07630 [XTM05483.1]
  ACQP4U_05310 [XTM05062.1]
  ACQP4U_10190 (PgaC) [XTM05932.1]
  ACQP4U_07610 [XTM05479.1]
  ACQP4U_02205 [XTM06462.1]
  ACQP4U_09125 [XTM05756.1]
  ACQP4U_05315 [XTM05063.1]
GT4
  ACQP4U_08855 [XTM05705.1]
GT5
  ACQP4U_01850 (GlgA) [XTM06393.1]
GT9
  ACQP4U_04840 [XTM06948.1]
  ACQP4U_00965 [XTM06227.1]
  ACQP4U_07325 (WaaF) [XTM05424.1]
  ACQP4U_07320 (RfaC) [XTM05423.1]
  ACQP4U_02215 [XTM06464.1]
GT19
  ACQP4U_00035 (LpxB) [XTM06048.1]
GT25
  ACQP4U_05325 [XTM05065.1]
  ACQP4U_04845 [XTM06949.1]
GT26
  ACQP4U_09310 (WecG) [XTM05787.1]
GT28
  ACQP4U_00090 (MurG) [XTM06059.1]
GT30
  ACQP4U_05840 (WaaA) [XTM05161.1]
GT32
  ACQP4U_09890 [XTM05878.1]
GT35
  ACQP4U_01855 [XTM06394.1]
  ACQP4U_06315 (GlgP) [XTM05248.1]
GT41
  ACQP4U_08850 [XTM05704.1]
GT51
  ACQP4U_07810 (MrcB) [XTM05516.1]
  ACQP4U_02500 (MtgA) [XTM06984.1]
  ACQP4U_01010 [XTM06236.1]
GT56
  ACQP4U_09300 [XTM05785.1]
GT107+GT107
  ACQP4U_08530 [XTM05646.1]
GT111
  ACQP4U_07605 [XTM05478.1]
GT119
  ACQP4U_00085 (FtsW) [XTM06058.1]
  ACQP4U_09035 (RodA) [XTM05738.1]
GT120
  ACQP4U_09305 (WzyE) [XTM05786.1]
GT121
  ACQP4U_05835 [XTM05160.1]
GT129
  ACQP4U_05320 [XTM05064.1]
CE4+GH153
  ACQP4U_10185 (PgaB) [XTM05931.1]
CE9
  ACQP4U_08155 (NagA) [XTM05581.1]
CE11
  ACQP4U_00120 (LpxC) [XTM06065.1]
CBM13
  ACQP4U_10310 [XTM05955.1]
CBM48+GH13
  ACQP4U_01835 (GlgB) [XTM06390.1]
  ACQP4U_01840 (GlgX) [XTM06391.1]
CBM50
  ACQP4U_10230 (NlpD) [XTM05940.1]
  ACQP4U_09575 (LysM) [XTM05825.1]
  ACQP4U_05860 [XTM05165.1]
  ACQP4U_10220 [XTM05938.1]